Glutamate metabolism in Bacillus velezensis L H15
Subsystem of AGORA2 Bacillus velezensis L H15, a genome-scale metabolic model of Bacillus velezensis L H15, version 2.01. It holds 10 reactions and 13 genes.

reaction | equation | compartment | EC | gene rule | PMID
1-pyrroline-5-carboxylate dehydrogenase | 1-Pyrroline-5-carboxylate + 2 H2O + NAD+ -> L-glutamate + H+ + NADH | cytosol | 1.5.1.12 | Bacillus_velezensis_L_H15__.RAST.CDS.3614 or Bacillus_velezensis_L_H15__.RAST.CDS.293 | -
L-Alanine Transaminase | 2-Oxoglutarate + L-alanine <-> L-glutamate + Pyruvate | cytosol | 2.6.1.2 | - | -
Glutamine Synthetase | ATP + L-glutamate + Ammonium -> ADP + L-glutamine + H+ + phosphate | cytosol | 6.3.1.2 | Bacillus_velezensis_L_H15__.RAST.CDS.1796 | -
glutaminase | L-glutamine + H2O -> L-glutamate + Ammonium | cytosol | 1.4.1.13, 1.4.7.1, 3.5.1.2, 3.5.1.38, 4.3.3.6, 6.3.4.2, 6.3.5.2, 6.3.5.4, 6.3.5.5 | Bacillus_velezensis_L_H15__.RAST.CDS.225 or Bacillus_velezensis_L_H15__.RAST.CDS.1464 | -
glutamate dehydrogenase (NAD) | L-glutamate + H2O + NAD+ -> 2-Oxoglutarate + H+ + NADH + Ammonium | cytosol | 1.4.1.4 | Bacillus_velezensis_L_H15__.RAST.CDS.3615 or Bacillus_velezensis_L_H15__.RAST.CDS.2203 | -
4-aminobutyrate transaminase | 4-Aminobutanoate + 2-Oxoglutarate -> L-glutamate + Succinic semialdehyde | cytosol | 2.6.1.19 | Bacillus_velezensis_L_H15__.RAST.CDS.362 or Bacillus_velezensis_L_H15__.RAST.CDS.2597 | -
L-Glutamate:NADP+ oxidoreductase (transaminating) | 2 L-glutamate + NADP+ <-> 2-Oxoglutarate + L-glutamine + H+ + NADPH | cytosol | 1.4.1.13 | Bacillus_velezensis_L_H15__.RAST.CDS.1933 and Bacillus_velezensis_L_H15__.RAST.CDS.1932 | -
D-alanine transaminase | 2-Oxoglutarate + D-alanine <-> D-Glutamate + Pyruvate | cytosol | 2.6.1.21 | Bacillus_velezensis_L_H15__.RAST.CDS.919 | -
glutamate racemase | D-Glutamate <-> L-glutamate | cytosol | 5.1.1.3 | Bacillus_velezensis_L_H15__.RAST.CDS.2659 | -
1-pyrroline-5-carboxylate dehydrogenase | L-Glutamate 5-semialdehyde + H2O + NAD+ -> L-glutamate + 2 H+ + NADH | cytosol | 1.5.1.12 | Bacillus_velezensis_L_H15__.RAST.CDS.293 or Bacillus_velezensis_L_H15__.RAST.CDS.3614 | -